IMP biosynthesis via de novo pathway in Methylophilus rhizosphaerae

Class: Purine metabolism. Proteins placed by automatic annotation (unreviewed entries).

Sub-pathway: IMP from 5-formamido-1-(5-phospho-D-ribosyl)imidazole-4-carboxamide
Step 1 of 1: IMP cyclohydrolase (EC 3.5.4.10); phosphoribosylaminoimidazolecarboxamide formyltransferase (EC 2.1.2.3). Genes: purH (SAMN05192566_2610, A0A1G9F4D0)
  IMP + H2O = 5-formamido-1-(5-phospho-D-ribosyl)imidazole-4-carboxamide [RHEA:18445]
  (6R)-10-formyltetrahydrofolate + 5-amino-1-(5-phospho-beta-D-ribosyl)imidazole-4-carboxamide = 5-formamido-1-(5-phospho-D-ribosyl)imidazole-4-carboxamide + (6S)-5,6,7,8-tetrahydrofolate [RHEA:22192]

Sub-pathway: N(1)-(5-phospho-D-ribosyl)glycinamide from 5-phospho-alpha-D-ribose 1-diphosphate
Step 1 of 2: amidophosphoribosyltransferase (EC 2.4.2.14). Genes: purF (SAMN05192566_0059, A0A1G8Z4W7)
  5-phospho-beta-D-ribosylamine + L-glutamate + diphosphate = 5-phospho-alpha-D-ribose 1-diphosphate + L-glutamine + H2O [RHEA:14905]
Step 2 of 2: phosphoribosylamine--glycine ligase (EC 6.3.4.13). Genes: purD (SAMN05192566_2611, A0A1G9F499)
  5-phospho-beta-D-ribosylamine + glycine + ATP = N(1)-(5-phospho-beta-D-ribosyl)glycinamide + ADP + phosphate + H(+) [RHEA:17453]

Sub-pathway: N(2)-formyl-N(1)-(5-phospho-D-ribosyl)glycinamide from N(1)-(5-phospho-D-ribosyl)glycinamide (formate route)
Step 1 of 1: phosphoribosylglycinamide formyltransferase 2 (EC 6.3.1.21). Genes: purT (SAMN05192566_0852, A0A1G9AY51)
  N(1)-(5-phospho-beta-D-ribosyl)glycinamide + formate + ATP = N(2)-formyl-N(1)-(5-phospho-beta-D-ribosyl)glycinamide + ADP + phosphate + H(+) [RHEA:24829]

Sub-pathway: 5-amino-1-(5-phospho-D-ribosyl)imidazole from N(2)-formyl-N(1)-(5-phospho-D-ribosyl)glycinamide
Step 1 of 2: phosphoribosylformylglycinamidine synthase (EC 6.3.5.3). Genes: purL (SAMN05192566_0587, A0A1G8ZY13)
  N(2)-formyl-N(1)-(5-phospho-beta-D-ribosyl)glycinamide + L-glutamine + ATP + H2O = 2-formamido-N(1)-(5-O-phospho-beta-D-ribosyl)acetamidine + L-glutamate + ADP + phosphate + H(+) [RHEA:17129]
Step 2 of 2: phosphoribosylformylglycinamidine cyclo-ligase (EC 6.3.3.1). Genes: purM (SAMN05192566_1463, A0A1G9CI82)
  2-formamido-N(1)-(5-O-phospho-beta-D-ribosyl)acetamidine + ATP = 5-amino-1-(5-phospho-beta-D-ribosyl)imidazole + ADP + phosphate + H(+) [RHEA:23032]

Sub-pathway: 5-amino-1-(5-phospho-D-ribosyl)imidazole-4-carboxylate from 5-amino-1-(5-phospho-D-ribosyl)imidazole (N5-CAIR route)
Step 1 of 2: 5-(carboxyamino)imidazole ribonucleotide synthase (EC 6.3.4.18). Genes: purK (SAMN05192566_2490, A0A1G9EWB0)
  5-amino-1-(5-phospho-beta-D-ribosyl)imidazole + hydrogencarbonate + ATP = 5-carboxyamino-1-(5-phospho-D-ribosyl)imidazole + ADP + phosphate + 2 H(+) [RHEA:19317]
Step 2 of 2: 5-(carboxyamino)imidazole ribonucleotide mutase (EC 5.4.99.18). Genes: purE (SAMN05192566_2491, A0A1G9EWE2)
  5-carboxyamino-1-(5-phospho-D-ribosyl)imidazole + H(+) = 5-amino-1-(5-phospho-D-ribosyl)imidazole-4-carboxylate [RHEA:13193]

Sub-pathway: 5-amino-1-(5-phospho-D-ribosyl)imidazole-4-carboxamide from 5-amino-1-(5-phospho-D-ribosyl)imidazole-4-carboxylate
Step 1 of 2: phosphoribosylaminoimidazolesuccinocarboxamide synthase (EC 6.3.2.6). Genes: purC (SAMN05192566_2541, A0A1G9EZU8)
  5-amino-1-(5-phospho-D-ribosyl)imidazole-4-carboxylate + L-aspartate + ATP = (2S)-2-[5-amino-1-(5-phospho-beta-D-ribosyl)imidazole-4-carboxamido]succinate + ADP + phosphate + 2 H(+) [RHEA:22628]
Step 2 of 2: adenylosuccinate lyase (EC 4.3.2.2). Genes: SAMN05192566_1059 (A0A1G9B9F8)
  N(6)-(1,2-dicarboxyethyl)-AMP = fumarate + AMP [RHEA:16853]
  (2S)-2-[5-amino-1-(5-phospho-beta-D-ribosyl)imidazole-4-carboxamido]succinate = 5-amino-1-(5-phospho-beta-D-ribosyl)imidazole-4-carboxamide + fumarate [RHEA:23920]

Sub-pathway: formate from 10-formyl-5,6,7,8-tetrahydrofolate
Step 1 of 1: formyltetrahydrofolate deformylase (EC 3.5.1.10). Genes: purU (SAMN05192566_2158, A0A1G9E4E2)
  (6R)-10-formyltetrahydrofolate + H2O = (6S)-5,6,7,8-tetrahydrofolate + formate + H(+) [RHEA:19833]
